One subsystem of EMBL GEMs Marinitoga hydrogenitolerans DSM 16785, a genome-scale metabolic model of Marinitoga hydrogenitolerans DSM 16785: 65 reactions and 55 genes.
The model file names no subsystems; reactions are grouped by the subsystem or pathway that their identifiers have in BiGG, VMH, KEGG or MetaCyc, so a group may be only a fragment of its pathway.

1. 2 Phosphoglycolate transport inout via proton symport
   H+ [extracellular space] + 2-Phosphoglycolate [extracellular space] ⇌ 2-Phosphoglycolate [cytosol] + H+ [cytosol]

2. 3  AMP transport inout via proton symport
   3'-AMP [extracellular space] + H+ [extracellular space] ⇌ H+ [cytosol] + 3'-AMP [cytosol]

3. 3  CMP transport in via proton symport
   3'-cmp [extracellular space] + H+ [extracellular space] ⇌ H+ [cytosol] + 3'-cmp [cytosol]

4. Guanosine 3  phsophate transport inout via proton symport
   3'-GMP [extracellular space] + H+ [extracellular space] ⇌ H+ [cytosol] + 3'-GMP [cytosol]

5. 3  UMP transport in via proton symport
   3'-UMP [extracellular space] + H+ [extracellular space] ⇌ H+ [cytosol] + 3'-UMP [cytosol]

6. L-alanine transport via ABC system
   ATP [cytosol] + H2O [cytosol] + L-Alanine [extracellular space] → ADP [cytosol] + L-Alanine [cytosol] + H+ [cytosol] + Phosphate [cytosol]
   Genes: WP_072863185.1 and WP_072863187.1 and WP_072863188.1 and WP_072863190.1 and WP_072863192.1

7. L-arabinose transport via ABC system, EC 3.6.3.17
   ATP [cytosol] + H2O [cytosol] + L-Arabinose [extracellular space] → ADP [cytosol] + L-Arabinose [cytosol] + H+ [cytosol] + Phosphate [cytosol]
   Genes: WP_072863448.1

8. Cadmium transport out via ABC system, EC 3.6.3.46
   ATP [cytosol] + Cadmium [cytosol] + H2O [cytosol] → ADP [cytosol] + H+ [cytosol] + Phosphate [cytosol] + Cadmium [extracellular space]
   Genes: WP_072865372.1

9. Choline transport via ABC system
   ATP [cytosol] + H2O [cytosol] + Choline [extracellular space] → ADP [cytosol] + Choline [cytosol] + H+ [cytosol] + Phosphate [cytosol]
   Genes: WP_072863391.1 and WP_072865339.1

10. Chloride transport via proton antiport (2:1) (periplasm)
   H+ [cytosol] + 2 Chloride [extracellular space] ⇌ 2 Chloride [cytosol] + H+ [extracellular space]

11. Copper export via ATPase, EC 3.6.3.4
   ATP [cytosol] + Cu2+ [cytosol] + H2O [cytosol] → ADP [cytosol] + H+ [cytosol] + Phosphate [cytosol] + Cu2+ [extracellular space]
   Genes: WP_072865354.1 or WP_072865399.1

12. Cys Gly transport in via symport
   Cys-Gly [extracellular space] + H+ [extracellular space] → Cys-Gly [cytosol] + H+ [cytosol]

13. Dodecanoate transport via proton symport
   Dodecanoate (n-C12:0) [periplasm] + H+ [periplasm] → Dodecanoate (n-C12:0) [cytosol] + H+ [cytosol]

14. Dihydroxyacetone transport via facilitated diffusion
   Dihydroxyacetone [extracellular space] ⇌ Dihydroxyacetone [cytosol]

15. Iron (II) transport via ABC system
   ATP [cytosol] + H2O [cytosol] + Fe2+ [extracellular space] → ADP [cytosol] + Fe2+ [cytosol] + H+ [cytosol] + Phosphate [cytosol]
   Genes: WP_072862569.1 or WP_072865551.1 or (WP_072863830.1 and WP_072865999.1 and WP_072866000.1)

16. Iron (III) transport via ABC system, EC 3.6.3.30
   ATP [cytosol] + H2O [cytosol] + Fe3+ [extracellular space] → ADP [cytosol] + Fe3+ [cytosol] + H+ [cytosol] + Phosphate [cytosol]
   Genes: WP_072863562.1 and WP_072863564.1 and WP_072863566.1

17. D-galactose transport via ABC system, EC 3.6.3.17
   ATP [cytosol] + H2O [cytosol] + D-Galactose [extracellular space] → ADP [cytosol] + D-Galactose [cytosol] + H+ [cytosol] + Phosphate [cytosol]
   Genes: WP_072862141.1 and WP_072865881.1 and WP_072865882.1

18. D-glucose transport via ABC system, EC 3.6.3.17
   ATP [cytosol] + H2O [cytosol] + D-Glucose [extracellular space] → ADP [cytosol] + D-Glucose [cytosol] + H+ [cytosol] + Phosphate [cytosol]
   Genes: (WP_072862141.1 and WP_072865881.1 and WP_072865882.1) or (WP_072863450.1 and WP_072863547.1 and WP_072865117.1)

19. D-glucuronate transport via proton symport, reversible
   D-Glucuronate [extracellular space] + H+ [extracellular space] ⇌ D-Glucuronate [cytosol] + H+ [cytosol]

20. L-glutamate transport via ABC system, EC 3.6.3.21
   ATP [cytosol] + H2O [cytosol] + L-Glutamate [extracellular space] → ADP [cytosol] + L-Glutamate [cytosol] + H+ [cytosol] + Phosphate [cytosol]
   Genes: WP_072864804.1 and WP_084670741.1

21. Glycine betaine transport via ABC system
   ATP [cytosol] + H2O [cytosol] + Glycine betaine [extracellular space] → ADP [cytosol] + Glycine betaine [cytosol] + H+ [cytosol] + Phosphate [cytosol]
   Genes: WP_072863391.1 and WP_072865339.1

22. Glycine betaine transport via proton symport, reversible
   Glycine betaine [extracellular space] + H+ [extracellular space] ⇌ Glycine betaine [cytosol] + H+ [cytosol]

23. Sn-Glycerol 3-phosphate transport via ABC system, EC 3.6.3.20
   ATP [cytosol] + H2O [cytosol] + Glycerol 3-phosphate [extracellular space] → ADP [cytosol] + Glycerol 3-phosphate [cytosol] + H+ [cytosol] + Phosphate [cytosol]
   Genes: WP_072866014.1 and WP_072866015.1 and WP_084670792.1

24. Hydrogen transport
   H2 [cytosol] ⇌ H2 [extracellular space]

25. Hexadecanoate transport via proton symport
   H+ [periplasm] + Hexadecanoate (n-C16:0) [periplasm] → H+ [cytosol] + Hexadecanoate (n-C16:0) [cytosol]

26. L histidine reversible transport via proton symport
   H+ [extracellular space] + L-Histidine [extracellular space] ⇌ H+ [cytosol] + L-Histidine [cytosol]

27. Ydroxyphenylacetate transport in via proton symporter
   H+ [extracellular space] + 4-Hydroxyphenylacetate [extracellular space] ⇌ H+ [cytosol] + 4-Hydroxyphenylacetate [cytosol]

28. Indoleacetaldehyde transport  extracellular
   Indole 3 acetaldehyde [cytosol] ⇌ Indole 3 acetaldehyde [extracellular space]

29. L-isoleucine transport via ABC system
   ATP [cytosol] + H2O [cytosol] + L-Isoleucine [extracellular space] → ADP [cytosol] + H+ [cytosol] + L-Isoleucine [cytosol] + Phosphate [cytosol]
   Genes: WP_072863185.1 and WP_072863187.1 and WP_072863188.1 and WP_072863190.1 and WP_072863192.1

30. Inositol transport in via ABC transport
   ATP [cytosol] + H2O [cytosol] + Myo-Inositol [extracellular space] → ADP [cytosol] + H+ [cytosol] + Myo-Inositol [cytosol] + Phosphate [cytosol]
   Genes: WP_072862501.1 and WP_072862503.1 and WP_072862505.1 and WP_072862507.1

31. Inositol transport in via proton symport
   H+ [extracellular space] + Myo-Inositol [extracellular space] ⇌ H+ [cytosol] + Myo-Inositol [cytosol]

32. Potassium transport via uniport (facilitated diffusion)
   Potassium [extracellular space] → Potassium [cytosol]
   Genes: WP_072865694.1 or (WP_072864786.1 and WP_072864787.1)

33. Lactose transport via PEP:Pyr PTS
   Phosphoenolpyruvate [cytosol] + Lactose [extracellular space] → Pyruvate [cytosol] + Lactose-6-phosphate [cytosol]

34. L-leucine transport via ABC system
   ATP [cytosol] + H2O [cytosol] + L-Leucine [extracellular space] → ADP [cytosol] + H+ [cytosol] + L-Leucine [cytosol] + Phosphate [cytosol]
   Genes: WP_072863185.1 and WP_072863187.1 and WP_072863188.1 and WP_072863190.1 and WP_072863192.1

35. Laminoribiose transport via ABC-transporter
   ATP [cytosol] + H2O [cytosol] + Laminaribiose [extracellular space] → ADP [cytosol] + H+ [cytosol] + Phosphate [cytosol] + Laminaribiose [cytosol]
   Genes: WP_072862141.1 and WP_072865881.1 and WP_072865882.1

36. D malate transport in via proton symport
   H+ [extracellular space] + D-Malate [extracellular space] → H+ [cytosol] + D-Malate [cytosol]

37. Malate HNa lactate antiporter
   L-Lactate [cytosol] + Sodium [cytosol] + 2 H+ [extracellular space] + L-Malate [extracellular space] → 2 H+ [cytosol] + L-Malate [cytosol] + L-Lactate [extracellular space] + Sodium [extracellular space]
   Genes: WP_072865866.1

38. L malate reversible transport via proton symport
   H+ [extracellular space] + L-Malate [extracellular space] ⇌ H+ [cytosol] + L-Malate [cytosol]

39. Maltose transport via ABC system, EC 3.6.3.19
   ATP [cytosol] + H2O [cytosol] + Maltose [extracellular space] → ADP [cytosol] + H+ [cytosol] + Maltose [cytosol] + Phosphate [cytosol]
   Genes: (WP_072862141.1 and WP_072865881.1 and WP_072865882.1) or (WP_072863450.1 and WP_072863547.1 and WP_072865117.1)

40. MALTHPabc
   ATP [cytosol] + H2O [cytosol] + Maltoheptaose [extracellular space] → ADP [cytosol] + H+ [cytosol] + Maltoheptaose [cytosol] + Phosphate [cytosol]
   Genes: WP_072863450.1 and WP_072863547.1 and WP_072865117.1

41. Maltotriose transport via ABC system, EC 3.6.3
   ATP [cytosol] + H2O [cytosol] + Maltotriose [extracellular space] → ADP [cytosol] + H+ [cytosol] + Maltotriose [cytosol] + Phosphate [cytosol]
   Genes: WP_072862141.1 and WP_072865881.1 and WP_072865882.1

42. Melibiose transport via ABC system (import)
   ATP [cytosol] + H2O [cytosol] + Melibiose [extracellular space] → ADP [cytosol] + H+ [cytosol] + Melibiose [cytosol] + Phosphate [cytosol]
   Genes: WP_072862141.1 and WP_072865881.1 and WP_072865882.1

43. L-methionine transport via ABC system
   ATP [cytosol] + H2O [cytosol] + L-Methionine [extracellular space] → ADP [cytosol] + H+ [cytosol] + L-Methionine [cytosol] + Phosphate [cytosol]
   Genes: WP_072862713.1 and WP_072862715.1 and WP_084670649.1

44. Magnesium transport via ABC system, EC 3.6.3.2
   ATP [cytosol] + H2O [cytosol] + Magnesium [extracellular space] → ADP [cytosol] + H+ [cytosol] + Magnesium [cytosol] + Phosphate [cytosol]
   Genes: WP_072863922.1

45. Molybdate transport via ABC system, EC 3.6.3.29
   ATP [cytosol] + H2O [cytosol] + Molybdate [extracellular space] → ADP [cytosol] + H+ [cytosol] + Molybdate [cytosol] + Phosphate [cytosol]
   Genes: WP_072864552.1

46. Nitrite transport in via proton symport, reversible
   H+ [extracellular space] + Nitrite [extracellular space] ⇌ H+ [cytosol] + Nitrite [cytosol]

47. O-antigen unit (O5) translocase
   H+ [periplasm] + Undecaprenyl diphosphate galactose-rhamnose-mannose-abequose-acetyl [cytosol] → H+ [cytosol] + Undecaprenyl diphosphate galactose-rhamnose-mannose-abequose-acetyl [periplasm]

48. O-antigen unit (O5) translocase
   Undecaprenyl diphosphate galactose-rhamnose-mannose-abequose-acetyl [periplasm] → Undecaprenyl diphosphate galactose-rhamnose-mannose-abequose-acetyl [extracellular space]

49. Octadecanoate transport via proton symport
   H+ [periplasm] + Octadecanoate (n-C18:0) [periplasm] → H+ [cytosol] + Octadecanoate (n-C18:0) [cytosol]

50. Octadecenoate transport via proton symport
   H+ [periplasm] + Octadecenoate (n-C18:1) [periplasm] → H+ [cytosol] + Octadecenoate (n-C18:1) [cytosol]

51. PACt2r
   H+ [extracellular space] + Phenylacetic acid [extracellular space] ⇌ H+ [cytosol] + Phenylacetic acid [cytosol]

52. Pdima translocase
   Phthiocerol dimycocerosate A (Mtb) [cytosol] → Phthiocerol dimycocerosate A (Mtb) [extracellular space]

53. Phosphate transport via ABC system, EC 3.6.3.27
   ATP [cytosol] + H2O [cytosol] + Phosphate [extracellular space] → ADP [cytosol] + H+ [cytosol] + 2 Phosphate [cytosol]
   Genes: WP_072862444.1 and WP_072862446.1 and WP_072862448.1 and WP_072862640.1

54. Phosphate transport in/out via three Na+ symporter
   3 Sodium [extracellular space] + Phosphate [extracellular space] → 3 Sodium [cytosol] + Phosphate [cytosol]

55. Inorganic diphosphatase (sodium translocation)
   H2O [cytosol] + Sodium [cytosol] + Diphosphate [cytosol] → H+ [cytosol] + 2 Phosphate [cytosol] + Sodium [extracellular space]
   Genes: WP_072862343.1

56. L-proline transport via ABC system
   ATP [cytosol] + H2O [cytosol] + L-Proline [extracellular space] → ADP [cytosol] + H+ [cytosol] + Phosphate [cytosol] + L-Proline [cytosol]
   Genes: WP_072863391.1 and WP_072865339.1

57. D-ribose transport via ABC system, EC 3.6.3.17
   ATP [cytosol] + H2O [cytosol] + D-Ribose [extracellular space] → ADP [cytosol] + H+ [cytosol] + Phosphate [cytosol] + D-Ribose [cytosol]
   Genes: WP_072863450.1 and WP_072863547.1 and WP_072865117.1

58. Sulfate transport in via proton symport
   H+ [extracellular space] + Sulfate [extracellular space] → H+ [cytosol] + Sulfate [cytosol]
   Genes: WP_072863967.1

59. Thymine transport inout via proton symport
   H+ [extracellular space] + Thymine [extracellular space] ⇌ H+ [cytosol] + Thymine [cytosol]

60. Trehalose  transport via ABC system
   ATP [cytosol] + H2O [cytosol] + Trehalose [extracellular space] → ADP [cytosol] + H+ [cytosol] + Phosphate [cytosol] + Trehalose [cytosol]
   Genes: WP_072863450.1 and WP_072863547.1 and WP_072865117.1

61. Tetradecanoate transport via proton symport
   H+ [periplasm] + Tetradecanoate (n-C14:0) [periplasm] → H+ [cytosol] + Tetradecanoate (n-C14:0) [cytosol]

62. L-valine transport via ABC system
   ATP [cytosol] + H2O [cytosol] + L-Valine [extracellular space] → ADP [cytosol] + H+ [cytosol] + Phosphate [cytosol] + L-Valine [cytosol]
   Genes: WP_072863185.1 and WP_072863187.1 and WP_072863188.1 and WP_072863190.1 and WP_072863192.1

63. Zinc transport via ABC system, EC 3.6.3.5
   ATP [cytosol] + H2O [cytosol] + Zinc [extracellular space] → ADP [cytosol] + H+ [cytosol] + Phosphate [cytosol] + Zinc [cytosol]
   Genes: WP_072863924.1 and WP_072863926.1 and WP_072863930.1

64. Cobalt transport via ABC system
   ATP [cytosol] + H2O [cytosol] + Co2+ [extracellular space] → ADP [cytosol] + Co2+ [cytosol] + H+ [cytosol] + Phosphate [cytosol]
   Genes: WP_072863224.1 and WP_072863226.1 and WP_072865327.1

65. Cobalt (Co+2) transport via diffusion (extracellular to cytoplasm)
   Co2+ [cytosol] ⇌ Co2+ [extracellular space]

Genes: WP_072863185.1, WP_072863187.1, WP_072863188.1, WP_072863190.1, WP_072863192.1, WP_072863448.1, WP_072865372.1, WP_072863391.1, WP_072865339.1, WP_072863224.1, WP_072863226.1, WP_072865327.1, WP_072865354.1, WP_072865399.1, WP_072862569.1, WP_072865551.1, WP_072863830.1, WP_072865999.1, WP_072866000.1, WP_072863562.1, WP_072863564.1, WP_072863566.1, WP_072862141.1, WP_072865881.1, WP_072865882.1, WP_072863450.1, WP_072863547.1, WP_072865117.1, WP_072864804.1, WP_084670741.1, WP_072866014.1, WP_072866015.1, WP_084670792.1, WP_072862501.1, WP_072862503.1, WP_072862505.1, WP_072862507.1, WP_072865694.1, WP_072864786.1, WP_072864787.1, WP_072865866.1, WP_072862713.1, WP_072862715.1, WP_084670649.1, WP_072863922.1, WP_072864552.1, WP_072862444.1, WP_072862446.1, WP_072862448.1, WP_072862640.1, WP_072862343.1, WP_072863967.1, WP_072863924.1, WP_072863926.1, WP_072863930.1

Subsystem: Transport